A KEGG organism pathway
Organism: Bacillus infantis (Prokaryotes > Bacteria > Bacilli > Bacillus)
The steps and any description are KEGG's general ones. This genome's genes are matched to them by orthology.

[Reactions]
  Digalactosylceramide => Galactosylceramide. Digalactosylceramide + H2O <=> Galactosylceramide + D-Galactose (R04019, EC 3.2.1.22). Catalysed by alpha-galactosidase: N288_02200.
  Lactosylceramide => Glucosylceramide. Lactosylceramide + H2O <=> Glucosylceramide + D-Galactose (R03355, EC 3.2.1.23). Catalysed by beta-galactosidase: N288_02195.
  alpha-D-Galactosyl-(1->4)-beta-D-galactosyl-(1->4)-beta-D-glucosyl-(1<->1)-ceramide => Lactosylceramide. alpha-D-Galactosyl-(1->4)-beta-D-galactosyl-(1->4)-beta-D-glucosyl-(1<->1)-ceramide + H2O <=> D-Galactose + Lactosylceramide (R03618, EC 3.2.1.22). Catalysed by alpha-galactosidase: N288_02200.

The pathway described above: Sphingolipid metabolism - Bacillus infantis
KEGG pathway bif00600
Class: Metabolism > Lipid metabolism
